tyrosine degradation I

Organism: Cicer arietinum
Source: Plant Reactome R-CAR-1119506

Inferred computationally, by protein orthology, from the curated rice pathway; names of forms and residue numbers follow that pathway's proteins.

Parent pathway: Amino acid catabolism

Steps, following the curated links (steps without a link are placed after those that make their inputs):

(1) Tyrosine aminotransferase
Equation: L-Tyr + 2OG -> L-Glu + HPP
Compartment: cytosol
Enzyme or catalyst: Ca_22555, L-tyrosine:2-oxoglutarate transaminase activity (EC 2.6.1.5)
Where:
  L-Tyr = L-tyrosine zwitterion
  2OG = 2-oxoglutarate(2-)
  L-Glu = L-glutamate(1-)
  HPP = 3-(4-hydroxyphenyl)pyruvate
Next: step 2

(2) Conversion of HPP to HGTA
Equation: HPP + O2 -> CO2 + HGTA
Compartment: cytosol
Enzyme or catalyst: Ca_15239, 4-hydroxyphenylpyruvate dioxygenase activity (EC 1.13.11.27)
Where:
  HGTA = homogentisate
Next: step 3
Leads on, in another pathway, to: Conversion of HGTA to MPBQ (in Vitamin E biosynthesis)

(3) Homogentisate 1,2-dioxygenase
Equation: O2 + HGTA -> 4MAA
Compartment: cytosol
Enzyme or catalyst: Ca_16233, homogentisate 1,2-dioxygenase activity (EC 1.13.11.5)
Where:
  4MAA = 4-maleylacetoacetate
Next: step 4

(4) Maleylacetoacetate isomerase
Equation: 4MAA -> 4FAA
Compartment: cytosol
Enzyme or catalyst: Homologues of glutathione S-transferase / maleylacetoacetate isomerase, maleylacetoacetate isomerase activity (EC 5.2.1.2)
Where:
  4FAA = 4-fumarylacetoacetate(2-)
  Homologues of glutathione S-transferase / maleylacetoacetate isomerase = any of Ca_09890, Ca_18167
Next: step 5

(5) Fumarylacetoacetase
Equation: H2O + 4FAA -> fumarate + ACA
Compartment: mitochondrion
Enzyme or catalyst: fumarylacetoacetase, fumarylacetoacetase activity (EC 3.7.1.2)
Where:
  fumarate = fumaric acid
  ACA = acetoacetic acid
  fumarylacetoacetase = any of Ca_02966, Ca_00692

(6) Tyrosine aminotransferase
Equation: L-Tyr [plastid] + 2OG [plastid stroma] -> L-Glu [plastid stroma] + p-hydroxyphenylpyruvate [plastid]
Enzyme or catalyst: Ca_09590 [plastid], L-tyrosine:2-oxoglutarate transaminase activity (EC 2.6.1.5)
Where:
  p-hydroxyphenylpyruvate = 4-hydroxyphenylpyruvic acid

Genes (8): Ca_00692, Ca_02966, Ca_09590, Ca_09890, Ca_15239, Ca_16233, Ca_18167, Ca_22555